D-ribose degradation in Bradyrhizobium macuxiense

Class: Carbohydrate metabolism. Proteins placed by automatic annotation (unreviewed entries).

Sub-pathway: D-ribose 5-phosphate from beta-D-ribopyranose
Step 2 of 2: ribokinase (EC 2.7.1.15). Genes: rbsK (AS156_36645, A0A109JZ62), rbsK (AS156_34300, A0A109K0U8), rbsK (FBZ93_10669, A0A560LRI7), rbsK (FBZ93_102434, A0A560MFI6)
  D-ribose + ATP = D-ribose 5-phosphate + ADP + H(+) [RHEA:13697]
